Pathway: Amino sugar and nucleotide sugar metabolism - Mirounga angustirostris (Northern elephant seal)
KEGG pathway mano00520
Organism: Mirounga angustirostris (Northern elephant seal) (Eukaryotes > Animals > Mammals > Carnivora)
Derived from the reference map by orthology, which does not show that the pathway is active here.
Only part of this genome's gene assignments is listed here.
Class: Metabolism > Glycan biosynthesis and metabolism

UDP-GlcNAc biosynthesis, eukaryotes, Fru-6P => UDP-GlcNAc (module M00892, complete in this genome):
(1) D-Fructose 6-phosphate => D-Glucosamine 6-phosphate. L-Glutamine + D-Fructose 6-phosphate <=> L-Glutamate + D-Glucosamine 6-phosphate (R00768, EC 2.6.1.16). Catalysed by glutamine---fructose-6-phosphate transaminase (isomerizing): GFPT1 (123851212), GFPT2 (123855217).
(2) D-Glucosamine 6-phosphate => N-Acetyl-D-glucosamine 6-phosphate. Acetyl-CoA + D-Glucosamine 6-phosphate <=> CoA + N-Acetyl-D-glucosamine 6-phosphate (R02058, EC 2.3.1.4). Catalysed by glucosamine-phosphate N-acetyltransferase: GNPNAT1 (123861599).
(3) N-Acetyl-D-glucosamine 6-phosphate <=> N-Acetyl-alpha-D-glucosamine 1-phosphate (R08193, EC 5.4.2.3). Catalysed by phosphoacetylglucosamine mutase: PGM3 (123837896).
(4) N-Acetyl-alpha-D-glucosamine 1-phosphate => UDP-N-acetyl-alpha-D-glucosamine. UTP + N-Acetyl-alpha-D-glucosamine 1-phosphate <=> Diphosphate + UDP-N-acetyl-alpha-D-glucosamine (R00416, EC 2.7.7.23). Catalysed by UDP-N-acetylglucosamine/UDP-N-acetylgalactosamine diphosphorylase: UAP1 (123845892), UAP1L1 (123850172).

UDP-Glc biosynthesis, Glc => UDP-Glc (module M00549, complete in this genome):
(1) alpha-D-Glucose => alpha-D-Glucose 6-phosphate. ATP + alpha-D-Glucose <=> ADP + alpha-D-Glucose 6-phosphate (R01786, EC 2.7.1.1, 2.7.1.2). Catalysed by hexokinase: HKDC1 (123845473), HK1 (123846501), HK2 (123851136), HK3 (123861459); glucokinase: GCK (123836038).
(2) alpha-D-Glucose 6-phosphate <=> D-Glucose 1-phosphate. D-Glucose 1-phosphate <=> alpha-D-Glucose 6-phosphate (R00959, EC 5.4.2.2). Catalysed by phosphoglucomutase: PGM1 (123859534); phosphoglucomutase / phosphopentomutase: PGM2 (123848648).
(3) D-Glucose 1-phosphate <=> UDP-glucose. UTP + D-Glucose 1-phosphate <=> Diphosphate + UDP-glucose (R00289, EC 2.7.7.9). Catalysed by UTP--glucose-1-phosphate uridylyltransferase: UGP2 (123851248).

GDP-Man biosynthesis, Man => GDP-Man (module M01015, complete in this genome):
(1) D-Mannose => D-Mannose 6-phosphate. ATP + D-Mannose <=> ADP + D-Mannose 6-phosphate (R01326, EC 2.7.1.1). Catalysed by hexokinase: HKDC1, HK1, HK2, HK3.
(2) D-Mannose 6-phosphate <=> D-Mannose 1-phosphate (R01818, EC 5.4.2.8). Catalysed by phosphomannomutase: PMM1 (123843203), PMM2 (123844445).
(3) D-Mannose 1-phosphate <=> GDP-mannose. GTP + D-Mannose 1-phosphate <=> Diphosphate + GDP-mannose (R00885, EC 2.7.7.13). Catalysed by mannose-1-phosphate guanylyltransferase: GMPPB (123833794), GMPPA (123838829).

UDP-Xyl/L-Ara biosynthesis, UDP-Glc => UDP-Xyl => UDP-L-Ala (module M00997, partly present):
(1) UDP-glucose => UDP-glucuronate. UDP-glucose + H2O + 2 NAD+ <=> UDP-glucuronate + 2 NADH + 2 H+ (R00286, EC 1.1.1.22). Catalysed by UDPglucose 6-dehydrogenase: UGDH (123848633).
(2) UDP-glucuronate => UDP-D-xylose. UDP-glucuronate <=> UDP-D-xylose + CO2 (R01384, EC 4.1.1.35). Catalysed by UDP-glucuronate decarboxylase: UXS1 (123851462).
(3) UDP-D-xylose <=> UDP-L-arabinose. Reaction R01473.

Further reactions:
- N-Acetyl-alpha-D-galactosamine 1-phosphate <=> UDP-N-acetyl-D-galactosamine. UTP + N-Acetyl-alpha-D-galactosamine 1-phosphate <=> Diphosphate + UDP-N-acetyl-D-galactosamine (R10183, EC 2.7.7.83). Catalysed by UDP-N-acetylglucosamine/UDP-N-acetylgalactosamine diphosphorylase: UAP1, UAP1L1.
- N-Acetyl-D-glucosamine => N-Acetyl-D-glucosamine 6-phosphate. ATP + N-Acetyl-D-glucosamine <=> ADP + N-Acetyl-D-glucosamine 6-phosphate (R01201, EC 2.7.1.59). Catalysed by N-acetylglucosamine kinase: NAGK (123851188).
- alpha-D-Galactose => alpha-D-Galactose 1-phosphate. ATP + alpha-D-Galactose <=> ADP + alpha-D-Galactose 1-phosphate (R01092, EC 2.7.1.6). Catalysed by galactokinase: GALK1 (123853762).
- UDP-glucose <=> UDP-alpha-D-galactose (R00291, EC 5.1.3.2). Catalysed by UDP-glucose 4-epimerase: GALE (123859962).
- L-Fucose 1-phosphate <=> GDP-L-fucose. GTP + L-Fucose 1-phosphate <=> Diphosphate + GDP-L-fucose (R01951, EC 2.7.7.30). Catalysed by fucose-1-phosphate guanylyltransferase: FPGT (123859488).
- Chitin => N-Acetyl-D-glucosamine. Chitin + H2O <=> N-Acetyl-D-glucosamine + Chitin (R01206, EC 3.2.1.14). Catalysed by chitinase: CHIT1 (123846001), CHIA (123858271).
- N-Acetyl-D-glucosamine <=> N-Acetyl-D-mannosamine (R01207, EC 5.1.3.8). Catalysed by N-acylglucosamine 2-epimerase: RENBP (123840891).
- N-Acetyl-D-mannosamine => N-Acetyl-D-mannosamine 6-phosphate. ATP + N-Acetyl-D-mannosamine <=> ADP + N-Acetyl-D-mannosamine 6-phosphate (R02705, EC 2.7.1.60). Catalysed by bifunctional UDP-N-acetylglucosamine 2-epimerase / N-acetylmannosamine kinase: GNE (123849785).
- N-Acetyl-D-glucosamine 6-phosphate => D-Glucosamine 6-phosphate. N-Acetyl-D-glucosamine 6-phosphate + H2O <=> D-Glucosamine 6-phosphate + Acetate (R02059, EC 3.5.1.25). Catalysed by N-acetylglucosamine-6-phosphate deacetylase: PDPK1 (123844375).
- D-Glucosamine => D-Glucosamine 6-phosphate. ATP + D-Glucosamine <=> ADP + D-Glucosamine 6-phosphate (R01961, EC 2.7.1.1). Catalysed by hexokinase: HKDC1, HK1, HK2, HK3.
- Chitin => Chitobiose. Chitin + H2O <=> Chitobiose + Chitin (R02334, EC 3.2.1.14). Catalysed by chitinase: CHIT1, CHIA.
- alpha-D-Glucose 6-phosphate <=> beta-D-Fructose 6-phosphate (R02740, EC 5.3.1.9). Catalysed by glucose-6-phosphate isomerase: GPI (123855525).
- alpha-D-Glucose 6-phosphate <=> D-Fructose 6-phosphate (R13199, EC 5.3.1.9). Catalysed by glucose-6-phosphate isomerase: GPI.
- D-Fructose => D-Fructose 6-phosphate. ATP + D-Fructose <=> ADP + D-Fructose 6-phosphate (R00760, EC 2.7.1.1). Catalysed by hexokinase: HKDC1, HK1, HK2, HK3.
- N-Acetyl-D-galactosamine => N-Acetyl-alpha-D-galactosamine 1-phosphate. N-Acetyl-D-galactosamine + ATP <=> N-Acetyl-alpha-D-galactosamine 1-phosphate + ADP (R08967, EC 2.7.1.157). Catalysed by N-acetylgalactosamine kinase: GALK2 (123861230).

Modules complete in this genome:
- UDP-Glc biosynthesis, Glc => UDP-Glc (M00549)
- UDP-Gal biosynthesis, Gal => UDP-Gal (M00554)
- UDP-GlcNAc biosynthesis, eukaryotes, Fru-6P => UDP-GlcNAc (M00892)
- UDP-GlcNAc biosynthesis, GlcNAc => UDP-GlcNAc (M01003)
- GDP-Man biosynthesis, Man => GDP-Man (M01015)
- GDP-Man biosynthesis, Fru-6P => GDP-Man (M01000)
